DNA replication in Allochromatium humboldtianum

Class: Genetic information processing. Proteins placed by automatic annotation (unreviewed entries).

Member: ribonucleoside-diphosphate reductase (EC 1.17.4.1). Genes: HW932_04665 (A0A850R5B1)
  a 2'-deoxyribonucleoside 5'-diphosphate + [thioredoxin]-disulfide + H2O = a ribonucleoside 5'-diphosphate + [thioredoxin]-dithiol [RHEA:23252]
Other members. Genes: HW932_04715 (A0A850R5B9)
